E_coli_KTE31_388739.3_draft (MGXlab/DNNGIOR): Benzoate degradation
Organism: Roseobacter sp. SK209-2-6
8 reactions and 14 genes.
The model file names no subsystems; reactions are grouped by the subsystem or pathway that their identifiers have in BiGG, VMH, KEGG or MetaCyc, so a group may be only a fragment of its pathway.

1. (S)-3-Hydroxybutanoyl-CoA:NADP+ oxidoreductase (rxn01452_c0), EC 1.1.1.157
   NADP + (S)-3-Hydroxybutyryl-CoA <-> NADPH + Acetoacetyl-CoA + H+  (cytosol)
   Genes: fig|388739.3.peg.2816

2. 4-hydroxybenzoate,NADPH:oxygen oxidoreductase (3-hydroxylating) (rxn00962_c0), EC 1.14.13.2, 1.14.13.33
   O2 + 4-Hydroxybenzoate + NADPH + H+ -> Protocatechuate + H2O + NADP  (cytosol)
   Genes: fig|388739.3.peg.3710

3. Protocatechuate:oxygen 3,4-oxidoreductase (decyclizing) (rxn01192_c0), EC 1.13.11.3
   O2 + Protocatechuate -> 3-Carboxy-cis,cis-muconate + 2 H+  (cytosol)
   Genes: fig|388739.3.peg.620 or fig|388739.3.peg.619

4. 2-Carboxy-2,5-dihydro-5-oxofuran-2-acetate lyase (decyclizing) (rxn02369_c0), EC 5.5.1.2
   4-Carboxymuconolactone <-> H+ + 3-Carboxy-cis,cis-muconate  (cytosol)
   Genes: fig|388739.3.peg.112

5. 2-hydroxymuconate-semialdehyde formylhydrolase (rxn01896_c0), EC 3.7.1.9
   Oxopent-4-enoate + Formate + H+ <-> 2-Hydroxymuconic semialdehyde + H2O  (cytosol)
   Genes: fig|388739.3.peg.3770

6. 4-Carboxymuconolactone carboxy-lyase (rxn02483_c0), EC 4.1.1.44
   4-Carboxymuconolactone + H+ -> 3-oxoadipate-enol-lactone + CO2  (cytosol)
   Genes: fig|388739.3.peg.621 or fig|388739.3.peg.1671 or fig|388739.3.peg.3484

7. 4-Carboxymethylbut-3-en-4-olide enol-lactonohydrolase (rxn02144_c0), EC 3.1.1.24
   H2O + 3-oxoadipate-enol-lactone -> H+ + 3-Oxoadipate  (cytosol)
   Genes: fig|388739.3.peg.2069 or fig|388739.3.peg.113 or fig|388739.3.peg.2201

8. Succinyl-CoA:3-oxoadipate CoA-transferase (rxn02143_c0), EC 2.8.3.6
   3-Oxoadipate + 5 H+ + Succinyl-CoA <-> 3-Oxoadipyl-CoA + Succinate  (cytosol)
   Genes: fig|388739.3.peg.436 or fig|388739.3.peg.437